IMP biosynthesis via de novo pathway in Buchananella hordeovulneris

Class: Purine metabolism. Proteins placed by automatic annotation (unreviewed entries).

Sub-pathway: IMP from 5-formamido-1-(5-phospho-D-ribosyl)imidazole-4-carboxamide
Step 1 of 1: IMP cyclohydrolase (EC 3.5.4.10); phosphoribosylaminoimidazolecarboxamide formyltransferase (EC 2.1.2.3). Genes: purH (BSZ40_01540, A0A1Q5PZM8)
  IMP + H2O = 5-formamido-1-(5-phospho-D-ribosyl)imidazole-4-carboxamide [RHEA:18445]
  (6R)-10-formyltetrahydrofolate + 5-amino-1-(5-phospho-beta-D-ribosyl)imidazole-4-carboxamide = 5-formamido-1-(5-phospho-D-ribosyl)imidazole-4-carboxamide + (6S)-5,6,7,8-tetrahydrofolate [RHEA:22192]

Sub-pathway: N(1)-(5-phospho-D-ribosyl)glycinamide from 5-phospho-alpha-D-ribose 1-diphosphate
Step 2 of 2: phosphoribosylamine--glycine ligase (EC 6.3.4.13). Genes: purD (BSZ40_10205, A0A1Q5PTJ0)
  5-phospho-beta-D-ribosylamine + glycine + ATP = N(1)-(5-phospho-beta-D-ribosyl)glycinamide + ADP + phosphate + H(+) [RHEA:17453]

Sub-pathway: N(2)-formyl-N(1)-(5-phospho-D-ribosyl)glycinamide from N(1)-(5-phospho-D-ribosyl)glycinamide (10-formyl THF route)
Step 1 of 1: phosphoribosylglycinamide formyltransferase 1 (EC 2.1.2.2). Genes: purN (BSZ40_01535, A0A1Q5PZF3)
  N(1)-(5-phospho-beta-D-ribosyl)glycinamide + (6R)-10-formyltetrahydrofolate = N(2)-formyl-N(1)-(5-phospho-beta-D-ribosyl)glycinamide + (6S)-5,6,7,8-tetrahydrofolate + H(+) [RHEA:15053]

Sub-pathway: 5-amino-1-(5-phospho-D-ribosyl)imidazole from N(2)-formyl-N(1)-(5-phospho-D-ribosyl)glycinamide
Step 1 of 2: phosphoribosylformylglycinamidine synthase (EC 6.3.5.3). Genes: purL (BSZ40_10115, A0A1Q5PTH9), purS (BSZ40_10125, A0A1Q5PTS7)
  N(2)-formyl-N(1)-(5-phospho-beta-D-ribosyl)glycinamide + L-glutamine + ATP + H2O = 2-formamido-N(1)-(5-O-phospho-beta-D-ribosyl)acetamidine + L-glutamate + ADP + phosphate + H(+) [RHEA:17129]
Step 1 of 2: phosphoribosylformylglycinamidine synthase (EC 6.3.5.3); glutaminase (EC 3.5.1.2). Genes: purQ (BSZ40_10120, A0A1Q5PTX6)
  N(2)-formyl-N(1)-(5-phospho-beta-D-ribosyl)glycinamide + L-glutamine + ATP + H2O = 2-formamido-N(1)-(5-O-phospho-beta-D-ribosyl)acetamidine + L-glutamate + ADP + phosphate + H(+) [RHEA:17129]
  L-glutamine + H2O = L-glutamate + NH4(+) [RHEA:15889]
Step 2 of 2: phosphoribosylformylglycinamidine cyclo-ligase (EC 6.3.3.1). Genes: purM (BSZ40_00155, A0A1Q5PY90)
  2-formamido-N(1)-(5-O-phospho-beta-D-ribosyl)acetamidine + ATP = 5-amino-1-(5-phospho-beta-D-ribosyl)imidazole + ADP + phosphate + H(+) [RHEA:23032]

Sub-pathway: 5-amino-1-(5-phospho-D-ribosyl)imidazole-4-carboxylate from 5-amino-1-(5-phospho-D-ribosyl)imidazole (N5-CAIR route)
Step 1 of 2: 5-(carboxyamino)imidazole ribonucleotide synthase (EC 6.3.4.18). Genes: purK (BSZ40_05135, A0A1Q5PW77)
  5-amino-1-(5-phospho-beta-D-ribosyl)imidazole + hydrogencarbonate + ATP = 5-carboxyamino-1-(5-phospho-D-ribosyl)imidazole + ADP + phosphate + 2 H(+) [RHEA:19317]
Step 2 of 2: 5-(carboxyamino)imidazole ribonucleotide mutase (EC 5.4.99.18). Genes: purE (BSZ40_05130, A0A1Q5PWJ3)
  5-carboxyamino-1-(5-phospho-D-ribosyl)imidazole + H(+) = 5-amino-1-(5-phospho-D-ribosyl)imidazole-4-carboxylate [RHEA:13193]

Sub-pathway: 5-amino-1-(5-phospho-D-ribosyl)imidazole-4-carboxamide from 5-amino-1-(5-phospho-D-ribosyl)imidazole-4-carboxylate
Step 1 of 2: phosphoribosylaminoimidazolesuccinocarboxamide synthase (EC 6.3.2.6). Genes: purC (BSZ40_10135, A0A1Q5PTF3)
  5-amino-1-(5-phospho-D-ribosyl)imidazole-4-carboxylate + L-aspartate + ATP = (2S)-2-[5-amino-1-(5-phospho-beta-D-ribosyl)imidazole-4-carboxamido]succinate + ADP + phosphate + 2 H(+) [RHEA:22628]

Sub-pathway: formate from 10-formyl-5,6,7,8-tetrahydrofolate
Step 1 of 1: formyltetrahydrofolate deformylase (EC 3.5.1.10). Genes: purU (BSZ40_01620, A0A1Q5PZ53)
  (6R)-10-formyltetrahydrofolate + H2O = (6S)-5,6,7,8-tetrahydrofolate + formate + H(+) [RHEA:19833]
